Organism: Aegilops tauschii
Source: MapMan bin assignment (PLAZA 5.0)

Genes assigned to this bin (2):
- AET6Gv20423000
- AET5Gv20182000

MapMan bin: Coenzyme metabolism > tetrapyrrol biosynthesis > siroheme biosynthesis > sirohydrochlorin ferrochelatase
Identifier: 7.12.3.2
Parent bin: Coenzyme metabolism > tetrapyrrol biosynthesis > siroheme biosynthesis
